MapMan bin: Amino acid metabolism > biosynthesis > glutamate family > histidine > ribose-phosphate diphosphokinase
Species: Setaria viridis
Database: MapMan bin assignment (PLAZA 5.0)
Identifier: 4.1.1.2.1
Parent bin: Amino acid metabolism > biosynthesis > glutamate family > histidine

Genes assigned to this bin (2):
- LOC140223288 (ribose-phosphate pyrophosphokinase 4)
- LOC117855721 (ribose-phosphate pyrophosphokinase 3, chloroplastic)
